A KEGG organism pathway
Organism: Planktothrix pseudagardhii (Prokaryotes > Bacteria > Cyanobacteriota > Planktothrix)
Genes are placed on KEGG's reference pathway by orthology. The organism may not use every step.

Genes
  mraY (NO713_04980): Phospho-N-acetylmuramoyl-pentapeptide-transferas e [K01000; EC 2.7.8.13]
  alr (NO713_04699): Alanine racemase [K01775; EC 5.1.1.1]
  ddl (NO713_00470): D-alanine--D-alanine ligase [K01921; EC 6.3.2.4]
  murF (NO713_04140): UDP-N-acetylmuramoyl-tripeptide--D-alanyl-D-alanine ligase [K01929; EC 6.3.2.10]
  murG (NO713_04887): UDP-N-acetylglucosamine--N-acetylmuramyl-(pentapeptide) pyrophosphoryl-undecaprenol N-acetylglucosamine transferase [K02563; EC 2.4.1.227]
  yodJ (NO713_03079): Putative carboxypeptidase YodJ [K07260; EC 3.4.17.14]
  ddpX (NO713_00726): D-alanyl-D-alanine dipeptidase [K08641; EC 3.4.13.22]
  ddpX (NO713_00796): D-alanyl-D-alanine dipeptidase [K08641; EC 3.4.13.22]

This pathway is Vancomycin resistance - Planktothrix pseudagardhii.
KEGG pathway ppsu01502
Class: Human Diseases > Drug resistance: antimicrobial

Vancomycin (VCM) is a glycopeptide antibiotic agent that inhibits the synthesis of peptidolgycan in the production of bacterial cell walls. It is active in most Gram-positive bacteria and acts by binding to the D-Ala-D-Ala C-terminus of pentapeptide, thus blocking the addition of subunits to the peptidoglycan backbone. The resistance to VCM was first described among enterococci in the late 1980s in Europe. Subsequently, vancomycin-resistant enteococci (VRE) have been observed in many countries. The genes encoding resistance are carried on plasmids that can tranfer themselves from cell to cell and on tranponsons that can jump from plamids to the chromosome. Up to now, at least six resistance operon types are characterized, namely VanA, VanB, VanC, VanD, VanE and VanG. The VanA and VanB operons are detected on plasmids or in the chromosome, whereas the rest are found in the chromosome. In addition, Streptomyces, which is non-pathogenic, non-glycopeptide-producing actinomycete, also shows high-level resistance to VCM. In Streptomyces, novel genes (vanK and vanJ) are characterized with no counterparts found in the resistance clusters of pathogenic bacteria. The expression of vancomycin resistance pathway is induced by the VanS-VanR two component system, and D-Ala-D-Lac or D-Ala-D-Ser dipsipeptides are formed in place of D-Ala-D-Ala dipeptide. Thus, VCM cannot bind to pentadepsipeptide[D-Lac] or pentadepsipeptide[D-Ser]. The D-Ala-D-Lac variation shows high levels of resistance to VCM, especially in VanA type, wheras the D-Ala-D-Ser variation shows low levels of resistance. The modified pepidoglycan can interact with cross-linking enzymes (PBPs), thus cell wall is successfully formed.
